A KEGG organism pathway
Organism: Anaerobacillus isosaccharinicus (Prokaryotes > Bacteria > Bacilli > Anaerobacillus)
Genes are placed on KEGG's reference pathway by orthology. The organism may not use every step.

Reactions:
2-Hydroxy-2,4-pentadienoate => 4-Hydroxy-2-oxopentanoate. 2-Hydroxy-2,4-pentadienoate + H2O <=> 4-Hydroxy-2-oxopentanoate (R02601, EC 4.2.1.80). Catalysed by 2-keto-4-pentenoate hydratase: AWH56_018040.
4-Hydroxy-2-oxopentanoate => Acetaldehyde. Acetaldehyde + Pyruvate <=> 4-Hydroxy-2-oxopentanoate (R00750, EC 4.1.3.39). Catalysed by 4-hydroxy 2-oxovalerate aldolase: dmpG (AWH56_018050), AWH56_022475.
2-(1,2-Epoxy-1,2-dihydrophenyl)acetyl-CoA <=> 2-Oxepin-2(3H)-ylideneacetyl-CoA (R09837, EC 5.3.3.18). Catalysed by 2-(1,2-epoxy-1,2-dihydrophenyl)acetyl-CoA isomerase: AWH56_006580.
3-Oxo-5,6-dehydrosuberyl-CoA => 5-Carboxy-2-pentenoyl-CoA. 3-Oxo-5,6-dehydrosuberyl-CoA + CoA <=> 5-Carboxy-2-pentenoyl-CoA + Acetyl-CoA (R09839, EC 2.3.1.223). Catalysed by 2-(1,2-epoxy-1,2-dihydrophenyl)acetyl-CoA isomerase: AWH56_006580.
(3S)-3-Hydroxyadipyl-CoA => 3-Oxoadipyl-CoA. (3S)-3-Hydroxyadipyl-CoA + NAD+ <=> 3-Oxoadipyl-CoA + NADH + H+ (R06941, EC 1.1.1.157). Catalysed by 3-hydroxybutyryl-CoA dehydrogenase: AWH56_006470.
Phenylpyruvate <=> L-Phenylalanine. L-Phenylalanine + 2-Oxoglutarate <=> Phenylpyruvate + L-Glutamate (R00694, EC 2.6.1.1, 2.6.1.9). Catalysed by aspartate aminotransferase: AWH56_024680; histidinol-phosphate aminotransferase: hisC (AWH56_024835).
Phenylpyruvate => 2-Hydroxyphenylacetate. Phenylpyruvate + Oxygen <=> 2-Hydroxyphenylacetate + CO2 (R01372, EC 1.13.11.27). Catalysed by 4-hydroxyphenylpyruvate dioxygenase: hppD (AWH56_021130).
D-Phenylalanine <=> Phenylpyruvate. D-Phenylalanine + 2-Oxoglutarate <=> Phenylpyruvate + D-Glutamate (R01582, EC 2.6.1.21). Catalysed by D-alanine transaminase: dat (AWH56_026205).
L-Phenylalanine => Phenylpyruvate. L-Phenylalanine + H2O + Oxygen <=> Phenylpyruvate + Ammonia + Hydrogen peroxide (R00689, EC 1.4.3.2). Catalysed by L-amino-acid oxidase: AWH56_019780.
2-Phenylacetamide => Phenylacetic acid. 2-Phenylacetamide + H2O <=> Phenylacetic acid + Ammonia (R02540, EC 3.5.1.4). Catalysed by amidase: AWH56_020640.
L-Phenylalanine => 2-Phenylacetamide. L-Phenylalanine + Oxygen <=> 2-Phenylacetamide + CO2 (R00698, EC 1.11.1.21). Catalysed by catalase-peroxidase: katG (AWH56_022600).
Phenethylamine <=> Phenylacetaldehyde. Phenethylamine + Oxygen + H2O <=> Phenylacetaldehyde + Ammonia + Hydrogen peroxide (R02613, EC 1.4.3.4). Catalysed by monoamine oxidase: AWH56_023400.
L-Phenylalanine => L-Tyrosine. Tetrahydrobiopterin + L-Phenylalanine + Oxygen <=> Dihydrobiopterin + L-Tyrosine + H2O (R01795, EC 1.14.16.1). Catalysed by phenylalanine-4-hydroxylase: AWH56_021145.

Name of this pathway: Phenylalanine metabolism - Anaerobacillus isosaccharinicus
KEGG pathway aia00360
Class: Metabolism > Amino acid metabolism
